A KEGG organism pathway
Organism: Chelonus insularis (Eukaryotes > Animals > Insects > Hymenoptera)
Projected from a reference pathway through KEGG orthologs, so not all of it need apply to this organism.

Reactions:
* Phenylpyruvate <=> L-Phenylalanine. L-Phenylalanine + 2-Oxoglutarate <=> Phenylpyruvate + L-Glutamate (R00694, EC 2.6.1.1, 2.6.1.5). Catalysed by tyrosine aminotransferase: Tat (118070907); aspartate aminotransferase, cytoplasmic: Got1 (118069315); aspartate aminotransferase, mitochondrial: Got2 (118073532).
* 3-(4-Hydroxyphenyl)pyruvate <=> L-Tyrosine. L-Tyrosine + 2-Oxoglutarate <=> 3-(4-Hydroxyphenyl)pyruvate + L-Glutamate (R00734, EC 2.6.1.1, 2.6.1.5). Catalysed by tyrosine aminotransferase: Tat; aspartate aminotransferase, cytoplasmic: Got1; aspartate aminotransferase, mitochondrial: Got2.
* L-Phenylalanine => L-Tyrosine. Tetrahydrobiopterin + L-Phenylalanine + Oxygen <=> Dihydrobiopterin + L-Tyrosine + H2O (R01795, EC 1.14.16.1). Catalysed by phenylalanine-4-hydroxylase: Hn (118064728).

The pathway described above: Phenylalanine, tyrosine and tryptophan biosynthesis - Chelonus insularis
KEGG pathway cins00400
Class: Metabolism > Amino acid metabolism
